Organism: Pitta sordida. Proteins placed by automatic annotation (unreviewed entries).

Sub-pathway: 5-aminolevulinate from glycine
Step 1 of 1: 5-aminolevulinate synthase (EC 2.3.1.37). Genes: Alas1 (PITSOR_R14624, A0A851FDP8)
  succinyl-CoA + glycine + H(+) = 5-aminolevulinate + CO2 + CoA [RHEA:12921]

Sub-pathway: coproporphyrinogen-III from 5-aminolevulinate
Step 1 of 4: porphobilinogen synthase (EC 4.2.1.24). Genes: Alad (PITSOR_R03765, A0A851EPJ6)
  2 5-aminolevulinate = porphobilinogen + 2 H2O + H(+) [RHEA:24064]
Step 2 of 4: hydroxymethylbilane synthase (EC 2.5.1.61). Genes: Hmbs (PITSOR_R00852, A0A851FT82)
  4 porphobilinogen + H2O = hydroxymethylbilane + 4 NH4(+) [RHEA:13185]
Step 3 of 4: uroporphyrinogen-III synthase (EC 4.2.1.75). Genes: Uros (PITSOR_R00546, A0A851FDQ9)
  hydroxymethylbilane = uroporphyrinogen III + H2O [RHEA:18965]
Step 4 of 4: uroporphyrinogen decarboxylase (EC 4.1.1.37). Genes: Urod (PITSOR_R04796, A0A851FR30)
  uroporphyrinogen III + 4 H(+) = coproporphyrinogen III + 4 CO2 [RHEA:19865]
  uroporphyrinogen I + 4 H(+) = coproporphyrinogen I + 4 CO2 [RHEA:31239]

Sub-pathway: protoporphyrinogen-IX from coproporphyrinogen-III (O2 route)
Step 1 of 1: coproporphyrinogen oxidase (EC 1.3.3.3). Genes: Cpox (PITSOR_R08104, A0A851FTM9)
  coproporphyrinogen III + O2 + 2 H(+) = protoporphyrinogen IX + 2 CO2 + 2 H2O [RHEA:18257]

Pathway: protoporphyrin-IX biosynthesis (porphyrin-containing compound metabolism) in Pitta sordida.
